Pathway: Lipoic acid metabolism - Gamma proteobacterium HdN1
KEGG pathway gpb00785
Organism: Gamma proteobacterium HdN1 (Prokaryotes > Bacteria > other Gammaproteobacteria > unclassified Gammaproteobacteria)
Projected from a reference pathway through KEGG orthologs, so not all of it need apply to this organism.
Class: Metabolism > Metabolism of cofactors and vitamins

## Pyruvate oxidation, pyruvate => acetyl-CoA (module M00307, complete in this genome)
(1) Pyruvate + Thiamin diphosphate => 2-(alpha-Hydroxyethyl)thiamine diphosphate. Pyruvate + Thiamin diphosphate <=> 2-(alpha-Hydroxyethyl)thiamine diphosphate + CO2 (R00014, EC 1.2.4.1). Catalysed by pyruvate dehydrogenase E1 component: aceE (HDN1F_07690).
(2) 2-(alpha-Hydroxyethyl)thiamine diphosphate + Enzyme N6-(lipoyl)lysine <=> [Dihydrolipoyllysine-residue acetyltransferase] S-acetyldihydrolipoyllysine + Thiamin diphosphate (R03270, EC 1.2.4.1). Catalysed by pyruvate dehydrogenase E1 component: aceE.
(3) [Dihydrolipoyllysine-residue acetyltransferase] S-acetyldihydrolipoyllysine => Acetyl-CoA + Enzyme N6-(dihydrolipoyl)lysine. Acetyl-CoA + Enzyme N6-(dihydrolipoyl)lysine <=> CoA + [Dihydrolipoyllysine-residue acetyltransferase] S-acetyldihydrolipoyllysine (R02569, EC 2.3.1.12). Catalysed by pyruvate dehydrogenase E2 component (dihydrolipoyllysine-residue acetyltransferase): aceF (HDN1F_07700).
  Alternative to steps 1-3: Pyruvate => Acetyl-CoA. Pyruvate + CoA + NAD+ <=> Acetyl-CoA + CO2 + NADH + H+ (R00209, EC 1.2.1.104). Catalysed by pyruvate dehydrogenase E1 component: aceE; dihydrolipoyl dehydrogenase: lpdG (HDN1F_15620); pyruvate dehydrogenase E2 component (dihydrolipoyllysine-residue acetyltransferase): aceF.
(4) Enzyme N6-(dihydrolipoyl)lysine <=> Enzyme N6-(lipoyl)lysine. Enzyme N6-(dihydrolipoyl)lysine + NAD+ <=> Enzyme N6-(lipoyl)lysine + NADH + H+ (R07618, EC 1.8.1.4). Catalysed by dihydrolipoyl dehydrogenase: lpdG.

## Lipoic acid biosynthesis, plants and bacteria, octanoyl-ACP => dihydrolipoyl-E2/H (module M00881, complete in this genome)
(1) Octanoyl-[acp] => [Lipoyl-carrier protein E2]-N6-octanoyl-L-lysine. Octanoyl-[acp] + Lipoyl-carrier protein E2 <=> [Lipoyl-carrier protein E2]-N6-octanoyl-L-lysine + Acyl-carrier protein (R12427, EC 2.3.1.181). Catalysed by lipoyl(octanoyl) transferase: lipB (HDN1F_04380).
(2) [Lipoyl-carrier protein E2]-N6-octanoyl-L-lysine => Enzyme N6-(dihydrolipoyl)lysine. [Lipoyl-carrier protein E2]-N6-octanoyl-L-lysine + [Fe-S] cluster scaffold protein carrying a [4Fe-4S]2+ cluster + 2 S-Adenosyl-L-methionine + 2 Reduced [2Fe-2S] ferredoxin + 8 H+ <=> Enzyme N6-(dihydrolipoyl)lysine + [Fe-S] cluster scaffold protein + 2 Hydrogen sulfide + 4 Fe2+ + 2 L-Methionine + 2 5'-Deoxyadenosine + 2 Oxidized [2Fe-2S] ferredoxin (R12423, EC 2.8.1.8). Catalysed by lipoyl synthase: lipA (HDN1F_14530).
(3) From the substrate of step 1: Octanoyl-[acp] => [Glycine cleavage system H]-N6-octanoyl-L-lysine. Octanoyl-[acp] + Glycine cleavage system H <=> [Glycine cleavage system H]-N6-octanoyl-L-lysine + Acyl-carrier protein (R12428, EC 2.3.1.181). Catalysed by lipoyl(octanoyl) transferase: lipB.
(4) [Glycine cleavage system H]-N6-octanoyl-L-lysine => Dihydrolipoylprotein. [Glycine cleavage system H]-N6-octanoyl-L-lysine + [Fe-S] cluster scaffold protein carrying a [4Fe-4S]2+ cluster + 2 S-Adenosyl-L-methionine + 2 Reduced [2Fe-2S] ferredoxin + 8 H+ <=> Dihydrolipoylprotein + [Fe-S] cluster scaffold protein + 2 Hydrogen sulfide + 4 Fe2+ + 2 L-Methionine + 2 5'-Deoxyadenosine + 2 Oxidized [2Fe-2S] ferredoxin (R12424, EC 2.8.1.8). Catalysed by lipoyl synthase: lipA.

## Glycine cleavage system (module M00621, complete in this genome)
(1) Glycine + Lipoylprotein <=> [Protein]-S8-aminomethyldihydrolipoyllysine + CO2 (R03425, EC 1.4.4.2). Catalysed by glycine cleavage system P protein (glycine dehydrogenase) subunit 1: gcvPA (HDN1F_01270); glycine cleavage system P protein (glycine dehydrogenase) subunit 2: gcvPB (HDN1F_01280).
(2) [Protein]-S8-aminomethyldihydrolipoyllysine + Tetrahydrofolate <=> Dihydrolipoylprotein + 5,10-Methylenetetrahydrofolate + Ammonia (R04125, EC 2.1.2.10). Catalysed by glycine cleavage system T protein (aminomethyltransferase): gcvT (HDN1F_01250).
(3) Dihydrolipoylprotein <=> Lipoylprotein. Dihydrolipoylprotein + NAD+ <=> Lipoylprotein + NADH + H+ (R03815, EC 1.8.1.4). Catalysed by dihydrolipoyl dehydrogenase: lpdG.
(4) From the substrate of step 2: Glycine + Tetrahydrofolate => Ammonia + 5,10-Methylenetetrahydrofolate. Glycine + Tetrahydrofolate + NAD+ <=> 5,10-Methylenetetrahydrofolate + Ammonia + CO2 + NADH + H+ (R01221, EC 1.4.1.27). Catalysed by glycine cleavage system P protein (glycine dehydrogenase) subunit 1: gcvPA; glycine cleavage system P protein (glycine dehydrogenase) subunit 2: gcvPB; dihydrolipoyl dehydrogenase: lpdG; glycine cleavage system T protein (aminomethyltransferase): gcvT; glycine cleavage system H protein: gcvH (HDN1F_01260).

## Further reactions
  Links Enzyme N6-(dihydrolipoyl)lysine + 2-Methylpropanoyl-CoA and [Dihydrolipoyllysine-residue (2-methylpropanoyl)transferase] S-(2-methylpropanoyl)dihydrolipoyllysine. 2-Methylpropanoyl-CoA + Enzyme N6-(dihydrolipoyl)lysine <=> CoA + [Dihydrolipoyllysine-residue (2-methylpropanoyl)transferase] S-(2-methylpropanoyl)dihydrolipoyllysine (R02662, EC 2.3.1.168). Catalysed by 2-oxoisovalerate dehydrogenase E2 component (dihydrolipoyl transacylase): HDN1F_09240.
  Links Enzyme N6-(dihydrolipoyl)lysine + (S)-2-Methylbutanoyl-CoA and [Dihydrolipoyllysine-residue (2-methylpropanoyl)transferase] S-(2-methylbutanoyl)dihydrolipoyllysine. (S)-2-Methylbutanoyl-CoA + Enzyme N6-(dihydrolipoyl)lysine <=> CoA + [Dihydrolipoyllysine-residue (2-methylpropanoyl)transferase] S-(2-methylbutanoyl)dihydrolipoyllysine (R03174, EC 2.3.1.168). Catalysed by 2-oxoisovalerate dehydrogenase E2 component (dihydrolipoyl transacylase): HDN1F_09240.
  Links Enzyme N6-(dihydrolipoyl)lysine + 3-Methylbutanoyl-CoA and [Dihydrolipoyllysine-residue (2-methylpropanoyl)transferase] S-(3-methylbutanoyl)dihydrolipoyllysine. 3-Methylbutanoyl-CoA + Enzyme N6-(dihydrolipoyl)lysine <=> CoA + [Dihydrolipoyllysine-residue (2-methylpropanoyl)transferase] S-(3-methylbutanoyl)dihydrolipoyllysine (R04097, EC 2.3.1.168). Catalysed by 2-oxoisovalerate dehydrogenase E2 component (dihydrolipoyl transacylase): HDN1F_09240.
  2-Oxoglutarate + Thiamin diphosphate => 3-Carboxy-1-hydroxypropyl-ThPP. 2-Oxoglutarate + Thiamin diphosphate <=> 3-Carboxy-1-hydroxypropyl-ThPP + CO2 (R00621, EC 1.2.4.2). Catalysed by 2-oxoglutarate dehydrogenase E1 component: sucA (HDN1F_15600).
  3-Carboxy-1-hydroxypropyl-ThPP + Enzyme N6-(lipoyl)lysine <=> [Dihydrolipoyllysine-residue succinyltransferase] S-succinyldihydrolipoyllysine + Thiamin diphosphate (R03316, EC 1.2.4.2). Catalysed by 2-oxoglutarate dehydrogenase E1 component: sucA.
  Links Thiamin diphosphate + 3-Methyl-2-oxobutanoic acid and 2-Methyl-1-hydroxypropyl-ThPP. 3-Methyl-2-oxobutanoic acid + Thiamin diphosphate <=> 2-Methyl-1-hydroxypropyl-ThPP + CO2 (R07599, EC 1.2.4.4). Catalysed by 2-oxoisovalerate dehydrogenase E1 component subunit alpha: pdhA (HDN1F_09260); 2-oxoisovalerate dehydrogenase E1 component subunit beta: HDN1F_09250.
  Links 2-Methyl-1-hydroxypropyl-ThPP + Enzyme N6-(lipoyl)lysine and Thiamin diphosphate + [Dihydrolipoyllysine-residue (2-methylpropanoyl)transferase] S-(2-methylpropanoyl)dihydrolipoyllysine. 2-Methyl-1-hydroxypropyl-ThPP + Enzyme N6-(lipoyl)lysine <=> [Dihydrolipoyllysine-residue (2-methylpropanoyl)transferase] S-(2-methylpropanoyl)dihydrolipoyllysine + Thiamin diphosphate (R07600, EC 1.2.4.4). Catalysed by 2-oxoisovalerate dehydrogenase E1 component subunit alpha: pdhA; 2-oxoisovalerate dehydrogenase E1 component subunit beta: HDN1F_09250.
  Links Thiamin diphosphate + 4-Methyl-2-oxopentanoate and 3-Methyl-1-hydroxybutyl-ThPP. 4-Methyl-2-oxopentanoate + Thiamin diphosphate <=> 3-Methyl-1-hydroxybutyl-ThPP + CO2 (R07601, EC 1.2.4.4). Catalysed by 2-oxoisovalerate dehydrogenase E1 component subunit alpha: pdhA; 2-oxoisovalerate dehydrogenase E1 component subunit beta: HDN1F_09250.
  Links 3-Methyl-1-hydroxybutyl-ThPP + Enzyme N6-(lipoyl)lysine and Thiamin diphosphate + [Dihydrolipoyllysine-residue (2-methylpropanoyl)transferase] S-(3-methylbutanoyl)dihydrolipoyllysine. 3-Methyl-1-hydroxybutyl-ThPP + Enzyme N6-(lipoyl)lysine <=> [Dihydrolipoyllysine-residue (2-methylpropanoyl)transferase] S-(3-methylbutanoyl)dihydrolipoyllysine + Thiamin diphosphate (R07602, EC 1.2.4.4). Catalysed by 2-oxoisovalerate dehydrogenase E1 component subunit alpha: pdhA; 2-oxoisovalerate dehydrogenase E1 component subunit beta: HDN1F_09250.
  Links Thiamin diphosphate + (S)-3-Methyl-2-oxopentanoic acid and 2-Methyl-1-hydroxybutyl-ThPP. (S)-3-Methyl-2-oxopentanoic acid + Thiamin diphosphate <=> 2-Methyl-1-hydroxybutyl-ThPP + CO2 (R07603, EC 1.2.4.4). Catalysed by 2-oxoisovalerate dehydrogenase E1 component subunit alpha: pdhA; 2-oxoisovalerate dehydrogenase E1 component subunit beta: HDN1F_09250.
  Links 2-Methyl-1-hydroxybutyl-ThPP + Enzyme N6-(lipoyl)lysine and Thiamin diphosphate + [Dihydrolipoyllysine-residue (2-methylpropanoyl)transferase] S-(2-methylbutanoyl)dihydrolipoyllysine. 2-Methyl-1-hydroxybutyl-ThPP + Enzyme N6-(lipoyl)lysine <=> [Dihydrolipoyllysine-residue (2-methylpropanoyl)transferase] S-(2-methylbutanoyl)dihydrolipoyllysine + Thiamin diphosphate (R07604, EC 1.2.4.4). Catalysed by 2-oxoisovalerate dehydrogenase E1 component subunit alpha: pdhA; 2-oxoisovalerate dehydrogenase E1 component subunit beta: HDN1F_09250.
  [Dihydrolipoyllysine-residue succinyltransferase] S-glutaryldihydrolipoyllysine => Enzyme N6-(dihydrolipoyl)lysine + Glutaryl-CoA. Glutaryl-CoA + Enzyme N6-(dihydrolipoyl)lysine <=> CoA + [Dihydrolipoyllysine-residue succinyltransferase] S-glutaryldihydrolipoyllysine (R02571, EC 2.3.1.61). Catalysed by 2-oxoglutarate dehydrogenase E2 component (dihydrolipoamide succinyltransferase): sucB (HDN1F_15610).
  [Dihydrolipoyllysine-residue succinyltransferase] S-succinyldihydrolipoyllysine => Succinyl-CoA + Enzyme N6-(dihydrolipoyl)lysine. Succinyl-CoA + Enzyme N6-(dihydrolipoyl)lysine <=> CoA + [Dihydrolipoyllysine-residue succinyltransferase] S-succinyldihydrolipoyllysine (R02570, EC 2.3.1.61). Catalysed by 2-oxoglutarate dehydrogenase E2 component (dihydrolipoamide succinyltransferase): sucB.

## Modules complete in this genome
  Glycine cleavage system (M00621)
  Pyruvate oxidation, pyruvate => acetyl-CoA (M00307)
  Lipoic acid biosynthesis, plants and bacteria, octanoyl-ACP => dihydrolipoyl-E2/H (M00881)
